Thiamine biosynthesis in Humisphaera borealis M1803

Genome GCF_015169395.1 (Planctomycetota); 6 of 11 orthologous groups present.

- ThiC, 4-amino-2-methyl-5-hydroxymethylpyrimidine (HMP) synthase ThiC (COG0422; EC 4.1.99.17): IPV69_RS05325 (WP_206293880.1, 598 aa)
  5-amino-1-(5-phospho-beta-D-ribosyl)imidazole + S-adenosyl-L-methionine = 4-amino-2-methyl-5-(phosphooxymethyl)pyrimidine + CO + 5'-deoxyadenosine + formate + L-methionine + 3 H(+)
- ThiS, Sulfur carrier protein ThiS (COG2104): IPV69_RS15955 (WP_206290682.1, 65 aa)
- ThiE, Thiamine monophosphate synthase (COG0352; EC 2.5.1.3): IPV69_RS03535 (WP_206293532.1, 557 aa)
  (1) 2-[(2R,5Z)-2-carboxy-4-methylthiazol-5(2H)-ylidene]ethyl phosphate + 4-amino-2-methyl-5-(diphosphooxymethyl)pyrimidine + 2 H(+) = thiamine phosphate + CO2 + diphosphate. (2) 2-(2-carboxy-4-methylthiazol-5-yl)ethyl phosphate + 4-amino-2-methyl-5-(diphosphooxymethyl)pyrimidine + 2 H(+) = thiamine phosphate + CO2 + diphosphate. (3) 4-methyl-5-(2-phosphooxyethyl)-thiazole + 4-amino-2-methyl-5-(diphosphooxymethyl)pyrimidine + H(+) = thiamine phosphate + diphosphate
- ThiG, Thiazole synthase ThiGH, ThiG subunit (COG2022; EC 2.8.1.10): IPV69_RS15940 (WP_206290679.1, 273 aa)
  [ThiS sulfur-carrier protein]-C-terminal-Gly-aminoethanethioate + 2-iminoacetate + 1-deoxy-D-xylulose 5-phosphate = [ThiS sulfur-carrier protein]-C-terminal Gly-Gly + 2-[(2R,5Z)-2-carboxy-4-methylthiazol-5(2H)-ylidene]ethyl phosphate + 2 H2O + H(+)
- ThiH, 2-iminoacetate synthase ThiH (COG1060; EC 4.1.99.19): IPV69_RS13185 (WP_206295580.1, 473 aa), IPV69_RS21605 (WP_206291799.1, 392 aa)
  L-tyrosine + S-adenosyl-L-methionine + NADPH = 2-iminoacetate + 4-methylphenol + 5'-deoxyadenosine + L-methionine + NADP(+)
- ThiL, Thiamine monophosphate kinase (COG0611; EC 2.7.4.16): IPV69_RS22380 (WP_206291952.1, 301 aa)
  thiamine phosphate + ATP = thiamine diphosphate + ADP
Not found in this genome: ThiD (COG0351), ThiI (COG0301), ThiM (COG2145), ThiN (COG1564), ThiR (COG1992)
